OBART03G11470 targets (part 2 of 5)
Oryza barthii, PlantRegMap

Method: promoter scan with the factor's binding motif, no further support

Genes with the motif in their promoter, continued:
OBART02G19340, OBART02G19360, OBART02G19460, OBART02G19470, OBART02G19480, OBART02G19500, OBART02G19510, OBART02G19540, OBART02G19550, OBART02G19580, OBART02G19600, OBART02G19620, OBART02G19640, OBART02G19670, OBART02G19720, OBART02G19760, OBART02G19800, OBART02G19850, OBART02G19870, OBART02G19910, OBART02G19980, OBART02G20090, OBART02G20100, OBART02G20110, OBART02G20170,
OBART02G20180, OBART02G20210, OBART02G20230, OBART02G20310, OBART02G20320, OBART02G20340, OBART02G20350, OBART02G20400, OBART02G20420, OBART02G20430, OBART02G20530, OBART02G20630, OBART02G20640, OBART02G20650, OBART02G20660, OBART02G20680, OBART02G20700, OBART02G20720, OBART02G20750, OBART02G20760, OBART02G20780, OBART02G20890, OBART02G20950, OBART02G20980, OBART02G21050,
OBART02G21080, OBART02G21130, OBART02G21180, OBART02G21190, OBART02G21420, OBART02G21520, OBART02G21570, OBART02G21660, OBART02G21770, OBART02G21830, OBART02G21840, OBART02G21880, OBART02G21890, OBART02G21900, OBART02G21930, OBART02G22010, OBART02G22070, OBART02G22320, OBART02G22390, OBART02G22440, OBART02G22490, OBART02G22540, OBART02G22670, OBART02G22680, OBART02G22700,
OBART02G22730, OBART02G22780, OBART02G22800, OBART02G22820, OBART02G22850, OBART02G22950, OBART02G22980, OBART02G23100, OBART02G23110, OBART02G23140, OBART02G23280, OBART02G23320, OBART02G23330, OBART02G23360, OBART02G23370, OBART02G23440, OBART02G23590, OBART02G23690, OBART02G23710, OBART02G23800, OBART02G23820, OBART02G23850, OBART02G23900, OBART02G23940, OBART02G23960,
OBART02G24140, OBART02G24190, OBART02G24230, OBART02G24240, OBART02G24260, OBART02G24340, OBART02G24350, OBART02G24360, OBART02G24370, OBART02G24390, OBART02G24480, OBART02G24500, OBART02G24520, OBART02G24530, OBART02G24580, OBART02G24640, OBART02G24650, OBART02G24660, OBART02G24850, OBART02G24860, OBART02G24890, OBART02G24910, OBART02G24970, OBART02G25010, OBART02G25040,
OBART02G25050, OBART02G25110, OBART02G25120, OBART02G25130, OBART02G25140, OBART02G25220, OBART02G25340, OBART02G25380, OBART02G25390, OBART02G25400, OBART02G25460, OBART02G25470, OBART02G25530, OBART02G25550, OBART02G25640, OBART02G25660, OBART02G25730, OBART02G25770, OBART02G25790, OBART02G25870, OBART02G25880, OBART02G25930, OBART02G25970, OBART02G26000, OBART02G26050,
OBART02G26100, OBART02G26120, OBART02G26150, OBART02G26180, OBART02G26240, OBART02G26480, OBART02G26550, OBART02G26590, OBART02G26630, OBART02G26690, OBART02G26710, OBART02G26780, OBART02G26910, OBART02G26970, OBART02G27010, OBART02G27120, OBART02G27270, OBART02G27340, OBART02G27410, OBART02G27480, OBART02G27550, OBART02G27620, OBART02G27750, OBART02G27790, OBART02G27870,
OBART02G27880, OBART02G27900, OBART02G27910, OBART02G27950, OBART02G28050, OBART02G28180, OBART02G28190, OBART02G28280, OBART02G28300, OBART02G28310, OBART02G28330, OBART02G28450, OBART02G28460, OBART02G28510, OBART02G28520, OBART02G28570, OBART02G28620, OBART02G28650, OBART02G28670, OBART02G28720, OBART02G28730, OBART02G28750, OBART02G28850, OBART02G28900, OBART02G28910,
OBART02G28920, OBART02G28950, OBART02G29020, OBART02G29040, OBART02G29250, OBART02G29280, OBART02G29320, OBART02G29330, OBART02G29410, OBART02G29450, OBART02G29680, OBART02G29700, OBART02G29710, OBART02G29750, OBART02G29870, OBART02G30040, OBART02G30050, OBART02G30160, OBART02G30290, OBART02G30300, OBART02G30340, OBART02G30350, OBART02G30360, OBART02G30390, OBART02G30470,
OBART02G30480, OBART02G30600, OBART02G30650, OBART02G30690, OBART02G30720, OBART02G30760, OBART02G30810, OBART02G30880, OBART02G30920, OBART02G30950, OBART02G31020, OBART02G31040, OBART02G31070, OBART02G31080, OBART02G31120, OBART02G31160, OBART02G31220, OBART02G31240, OBART02G31250, OBART02G31350, OBART02G31360, OBART02G31490, OBART02G31500, OBART02G31510, OBART02G31570,
OBART02G31580, OBART02G31670, OBART02G31700, OBART02G31750, OBART02G31770, OBART02G31830, OBART02G31870, OBART02G31890, OBART02G31930, OBART02G32000, OBART02G32010, OBART02G32060, OBART02G32070, OBART02G32200, OBART02G32210, OBART02G32240, OBART02G32370, OBART02G32380, OBART02G32570, OBART02G32610, OBART02G32620, OBART02G32640, OBART02G32660, OBART02G32740, OBART02G32750,
OBART02G32810, OBART02G32840, OBART02G32880, OBART02G32930, OBART02G32940, OBART02G32950, OBART02G32960, OBART02G32990, OBART02G33150, OBART02G33160, OBART02G33180, OBART02G33260, OBART02G33300, OBART02G33310, OBART02G33380, OBART02G33390, OBART02G33420, OBART02G33440, OBART02G33470, OBART02G33540, OBART02G33610, OBART02G33740, OBART02G33760, OBART02G33820, OBART02G33840,
OBART02G33850, OBART02G33860, OBART02G33900, OBART02G33930, OBART02G33950, OBART02G33960, OBART02G34080, OBART02G34090, OBART02G34170, OBART02G34180, OBART02G34270, OBART02G34280, OBART02G34290, OBART02G34340, OBART02G34420, OBART02G34540, OBART02G34550, OBART02G34590, OBART02G34610, OBART02G34700, OBART02G34710, OBART02G34770, OBART02G34840, OBART02G34860, OBART02G34900,
OBART02G34920, OBART02G34960, OBART02G34970, OBART02G34980, OBART02G35000, OBART02G35020, OBART02G35080, OBART02G35090, OBART02G35150, OBART02G35170, OBART02G35180, OBART02G35240, OBART02G35250, OBART02G35310, OBART02G35350, OBART02G35370, OBART02G35380, OBART02G35430, OBART02G35500, OBART02G35520, OBART02G35630, OBART02G35650, OBART02G35670, OBART02G35680, OBART02G35700,
OBART02G35720, OBART02G35760, OBART02G35770, OBART02G35780, OBART02G35840, OBART02G35870, OBART02G35890, OBART02G35900, OBART02G35910, OBART02G35980, OBART02G36060, OBART02G36170, OBART02G36240, OBART02G36270, OBART02G36290, OBART02G36320, OBART02G36450, OBART02G36500, OBART02G36510, OBART02G36520, OBART02G36530, OBART02G36540, OBART02G36550, OBART02G36560, OBART02G36680,
OBART02G37050, OBART02G37070, OBART02G37080, OBART02G37090, OBART02G37100, OBART02G37110, OBART02G37120, OBART02G37140, OBART02G37150, OBART02G37170, OBART02G37200, OBART02G37210, OBART02G37220, OBART02G37270, OBART02G37280, OBART02G37290, OBART02G37320, OBART02G37340, OBART02G37410, OBART02G37420, OBART02G37490, OBART02G37510, OBART02G37540, OBART02G37550, OBART02G37590,
OBART02G37650, OBART02G37670, OBART02G37730, OBART02G37820, OBART02G37860, OBART02G37900, OBART02G37950, OBART02G37960, OBART02G37970, OBART02G38010, OBART02G38040, OBART02G38090, OBART02G38100, OBART02G38110, OBART02G38130, OBART02G38190, OBART02G38330, OBART02G38360, OBART02G38370, OBART02G38380, OBART02G38430, OBART02G38450, OBART02G38490, OBART02G38500, OBART03G00160,
OBART03G00370, OBART03G00380, OBART03G00420, OBART03G00550, OBART03G00600, OBART03G00610, OBART03G00620, OBART03G00650, OBART03G00670, OBART03G00680, OBART03G00730, OBART03G00780, OBART03G00820, OBART03G00840, OBART03G00860, OBART03G00870, OBART03G00930, OBART03G00950, OBART03G01000, OBART03G01010, OBART03G01030, OBART03G01080, OBART03G01150, OBART03G01200, OBART03G01230,
OBART03G01250, OBART03G01280, OBART03G01290, OBART03G01420, OBART03G01460, OBART03G01550, OBART03G01570, OBART03G01610, OBART03G01720, OBART03G01750, OBART03G01810, OBART03G01900, OBART03G01950, OBART03G02000, OBART03G02040, OBART03G02050, OBART03G02090, OBART03G02110, OBART03G02150, OBART03G02160, OBART03G02170, OBART03G02210, OBART03G02220, OBART03G02280, OBART03G02330,
OBART03G02360, OBART03G02420, OBART03G02480, OBART03G02490, OBART03G02510, OBART03G02520, OBART03G02530, OBART03G02620, OBART03G02650, OBART03G02660, OBART03G02810, OBART03G02820, OBART03G02860, OBART03G02900, OBART03G02950, OBART03G02970, OBART03G03060, OBART03G03220, OBART03G03240, OBART03G03250, OBART03G03270, OBART03G03370, OBART03G03400, OBART03G03410, OBART03G03460,
OBART03G03500, OBART03G03520, OBART03G03670, OBART03G03680, OBART03G03690, OBART03G03750, OBART03G03770, OBART03G03800, OBART03G03810, OBART03G03830, OBART03G03850, OBART03G03900, OBART03G03970, OBART03G03980, OBART03G03990, OBART03G04030, OBART03G04040, OBART03G04080, OBART03G04100, OBART03G04150, OBART03G04190, OBART03G04240, OBART03G04260, OBART03G04270, OBART03G04280,
OBART03G04330, OBART03G04350, OBART03G04560, OBART03G04570, OBART03G04590, OBART03G04690, OBART03G04750, OBART03G04760, OBART03G04770, OBART03G04800, OBART03G04860, OBART03G04870, OBART03G04880, OBART03G04890, OBART03G04930, OBART03G05030, OBART03G05050, OBART03G05110, OBART03G05170, OBART03G05190, OBART03G05240, OBART03G05280, OBART03G05290, OBART03G05320, OBART03G05440,
OBART03G05480, OBART03G05520, OBART03G05530, OBART03G05570, OBART03G05600, OBART03G05700, OBART03G05710, OBART03G05720, OBART03G05740, OBART03G05780, OBART03G05800, OBART03G05810, OBART03G05860, OBART03G05910, OBART03G05950, OBART03G06010, OBART03G06080, OBART03G06210, OBART03G06230, OBART03G06240, OBART03G06280, OBART03G06320, OBART03G06340, OBART03G06350, OBART03G06360,
OBART03G06410, OBART03G06420, OBART03G06480, OBART03G06500, OBART03G06530, OBART03G06580, OBART03G06590, OBART03G06620, OBART03G06650, OBART03G06670, OBART03G06760, OBART03G06770, OBART03G06810, OBART03G06820, OBART03G06860, OBART03G06930, OBART03G06970, OBART03G06990, OBART03G07060, OBART03G07070, OBART03G07090, OBART03G07120, OBART03G07150, OBART03G07170, OBART03G07210,
OBART03G07230, OBART03G07260, OBART03G07320, OBART03G07330, OBART03G07350, OBART03G07360, OBART03G07370, OBART03G07380, OBART03G07410, OBART03G07420, OBART03G07430, OBART03G07440, OBART03G07530, OBART03G07570, OBART03G07600, OBART03G07610, OBART03G07630, OBART03G07680, OBART03G07710, OBART03G07750, OBART03G07770, OBART03G07780, OBART03G07840, OBART03G07860, OBART03G07880,
OBART03G07890, OBART03G07930, OBART03G07960, OBART03G07970, OBART03G07990, OBART03G08000, OBART03G08050, OBART03G08060, OBART03G08070, OBART03G08080, OBART03G08130, OBART03G08260, OBART03G08280, OBART03G08370, OBART03G08380, OBART03G08390, OBART03G08400, OBART03G08410, OBART03G08550, OBART03G08580, OBART03G08690, OBART03G08770, OBART03G08920, OBART03G08930, OBART03G08940,
OBART03G08990, OBART03G09060, OBART03G09070, OBART03G09270, OBART03G09280, OBART03G09320, OBART03G09340, OBART03G09460, OBART03G09570, OBART03G09680, OBART03G09760, OBART03G09780, OBART03G09870, OBART03G09880, OBART03G09950, OBART03G09960, OBART03G10000, OBART03G10020, OBART03G10030, OBART03G10040, OBART03G10050, OBART03G10060, OBART03G10160, OBART03G10410, OBART03G10450,
OBART03G10510, OBART03G10540, OBART03G10550, OBART03G10660, OBART03G10690, OBART03G10710, OBART03G10820, OBART03G10890, OBART03G10910, OBART03G10940, OBART03G11060, OBART03G11080, OBART03G11090, OBART03G11100, OBART03G11220, OBART03G11240, OBART03G11310, OBART03G11320, OBART03G11340, OBART03G11370, OBART03G11420, OBART03G11590, OBART03G11610, OBART03G11640, OBART03G11740,
OBART03G11780, OBART03G11920, OBART03G12010, OBART03G12060, OBART03G12240, OBART03G12350, OBART03G12410, OBART03G12420, OBART03G12500, OBART03G12530, OBART03G12570, OBART03G12660, OBART03G12680, OBART03G12720, OBART03G12750, OBART03G12770, OBART03G12790, OBART03G12830, OBART03G12910, OBART03G12920, OBART03G12930, OBART03G13020, OBART03G13070, OBART03G13080, OBART03G13110,
OBART03G13120, OBART03G13270, OBART03G13280, OBART03G13360, OBART03G13420, OBART03G13440, OBART03G13480, OBART03G13580, OBART03G13590, OBART03G13610, OBART03G13620, OBART03G13630, OBART03G13670, OBART03G13690, OBART03G13710, OBART03G13780, OBART03G13790, OBART03G13830, OBART03G13860, OBART03G13870, OBART03G13920, OBART03G13970, OBART03G14010, OBART03G14050, OBART03G14130,
OBART03G14140, OBART03G14150, OBART03G14160, OBART03G14180, OBART03G14210, OBART03G14230, OBART03G14300, OBART03G14310, OBART03G14330, OBART03G14540, OBART03G14550, OBART03G14570, OBART03G14670, OBART03G14680, OBART03G14690, OBART03G14730, OBART03G14750, OBART03G14780, OBART03G14790, OBART03G14800, OBART03G14850, OBART03G14890, OBART03G14910, OBART03G14970, OBART03G15080,
OBART03G15140, OBART03G15210, OBART03G15300, OBART03G15350, OBART03G15480, OBART03G15510, OBART03G15580, OBART03G15660, OBART03G15780, OBART03G15820, OBART03G15890, OBART03G15910, OBART03G15920, OBART03G15940, OBART03G15950, OBART03G15980, OBART03G16100, OBART03G16150, OBART03G16190, OBART03G16200, OBART03G16250, OBART03G16280, OBART03G16290, OBART03G16350, OBART03G16380,
OBART03G16390, OBART03G16450, OBART03G16550, OBART03G16580, OBART03G16610, OBART03G16640, OBART03G16680, OBART03G16770, OBART03G16780, OBART03G16850, OBART03G16860, OBART03G16960, OBART03G16980, OBART03G16990, OBART03G17010, OBART03G17030, OBART03G17080, OBART03G17090, OBART03G17110, OBART03G17170, OBART03G17210, OBART03G17270, OBART03G17280, OBART03G17300, OBART03G17310,
OBART03G17330, OBART03G17340, OBART03G17400, OBART03G17410, OBART03G17470, OBART03G17500, OBART03G17530, OBART03G17560, OBART03G17590, OBART03G17610, OBART03G17630, OBART03G17670, OBART03G17710, OBART03G17730, OBART03G17760, OBART03G17770, OBART03G17780, OBART03G17860, OBART03G17890, OBART03G17920, OBART03G17940, OBART03G17960, OBART03G18010, OBART03G18030, OBART03G18040,
OBART03G18050, OBART03G18070, OBART03G18160, OBART03G18220, OBART03G18240, OBART03G18250, OBART03G18260, OBART03G18290, OBART03G18370, OBART03G18430, OBART03G18440, OBART03G18450, OBART03G18470, OBART03G18500, OBART03G18510, OBART03G18540, OBART03G18550, OBART03G18560, OBART03G18630, OBART03G18710, OBART03G19000, OBART03G19040, OBART03G19060, OBART03G19130, OBART03G19170,
OBART03G19220, OBART03G19240, OBART03G19300, OBART03G19320, OBART03G19330, OBART03G19370, OBART03G19400, OBART03G19410, OBART03G19470, OBART03G19480, OBART03G19490, OBART03G19540, OBART03G19780, OBART03G19810, OBART03G19830, OBART03G19850, OBART03G19870, OBART03G19910, OBART03G19920, OBART03G19950, OBART03G19970, OBART03G20000, OBART03G20010, OBART03G20020, OBART03G20050,
OBART03G20070, OBART03G20090, OBART03G20320, OBART03G20330, OBART03G20370, OBART03G20410, OBART03G20420, OBART03G20440, OBART03G20470, OBART03G20550, OBART03G20580, OBART03G20620, OBART03G20740, OBART03G20760, OBART03G20800, OBART03G20900, OBART03G20960, OBART03G21000, OBART03G21020, OBART03G21130, OBART03G21140, OBART03G21150, OBART03G21160, OBART03G21170, OBART03G21210,
OBART03G21290, OBART03G21410, OBART03G21440, OBART03G21530, OBART03G21630, OBART03G21640, OBART03G21650, OBART03G21670, OBART03G21680, OBART03G21700, OBART03G21710, OBART03G21720, OBART03G21780, OBART03G21940, OBART03G21960, OBART03G21990, OBART03G22090, OBART03G22100, OBART03G22190, OBART03G22200, OBART03G22210, OBART03G22250, OBART03G22280, OBART03G22400, OBART03G22450,
OBART03G22510, OBART03G22610, OBART03G22630, OBART03G22670, OBART03G22740, OBART03G22750, OBART03G22790, OBART03G22860, OBART03G22890, OBART03G22910, OBART03G22960, OBART03G22970, OBART03G22980, OBART03G22990, OBART03G23090, OBART03G23140, OBART03G23160, OBART03G23240, OBART03G23280, OBART03G23320, OBART03G23340, OBART03G23400, OBART03G23410, OBART03G23450, OBART03G23470,
OBART03G23500, OBART03G23620, OBART03G23770, OBART03G23880, OBART03G23940, OBART03G23950, OBART03G23960, OBART03G23970, OBART03G23980, OBART03G23990, OBART03G24000, OBART03G24060, OBART03G24090, OBART03G24100, OBART03G24120, OBART03G24130, OBART03G24190, OBART03G24400, OBART03G24410, OBART03G24440, OBART03G24450, OBART03G24480, OBART03G24520, OBART03G24530, OBART03G24540,
OBART03G24570, OBART03G24580, OBART03G24590, OBART03G24600, OBART03G24630, OBART03G24730, OBART03G24760, OBART03G24930, OBART03G24940, OBART03G24980, OBART03G25030, OBART03G25050, OBART03G25120, OBART03G25130, OBART03G25140, OBART03G25160, OBART03G25180, OBART03G25190, OBART03G25250, OBART03G25260, OBART03G25270, OBART03G25300, OBART03G25310, OBART03G25330, OBART03G25350,
OBART03G25490, OBART03G25530, OBART03G25650, OBART03G25700, OBART03G25720, OBART03G25740, OBART03G25750, OBART03G25760, OBART03G25810, OBART03G25870, OBART03G25890, OBART03G25910, OBART03G25970, OBART03G25990, OBART03G26030, OBART03G26040, OBART03G26070, OBART03G26120, OBART03G26150, OBART03G26180, OBART03G26270, OBART03G26370, OBART03G26500, OBART03G26540, OBART03G26580,
OBART03G26590, OBART03G26600, OBART03G26630, OBART03G26670, OBART03G26700, OBART03G26740, OBART03G26810, OBART03G26860, OBART03G26870, OBART03G26890, OBART03G26940, OBART03G27000, OBART03G27070, OBART03G27090, OBART03G27150, OBART03G27200, OBART03G27230, OBART03G27350, OBART03G27380, OBART03G27390, OBART03G27420, OBART03G27470, OBART03G27490, OBART03G27500, OBART03G27510,
OBART03G27530, OBART03G27540, OBART03G27550, OBART03G27560, OBART03G27580, OBART03G27690, OBART03G27760, OBART03G27780, OBART03G27820, OBART03G27850, OBART03G27860, OBART03G27910, OBART03G27950, OBART03G27990, OBART03G28000, OBART03G28010, OBART03G28040, OBART03G28160, OBART03G28190, OBART03G28260, OBART03G28270, OBART03G28280, OBART03G28290, OBART03G28320, OBART03G28390,
OBART03G28450, OBART03G28460, OBART03G28510, OBART03G28580, OBART03G28590, OBART03G28620, OBART03G28650, OBART03G28660, OBART03G28700, OBART03G28720, OBART03G28850, OBART03G28860, OBART03G28870, OBART03G28940, OBART03G28970, OBART03G29000, OBART03G29010, OBART03G29080, OBART03G29100, OBART03G29110, OBART03G29140, OBART03G29210, OBART03G29240, OBART03G29320, OBART03G29330,
OBART03G29340, OBART03G29360, OBART03G29370, OBART03G29430, OBART03G29450, OBART03G29490, OBART03G29570, OBART03G29600, OBART03G29810, OBART03G29820, OBART03G29860, OBART03G29870, OBART03G29900, OBART03G29970, OBART03G30040, OBART03G30060, OBART03G30080, OBART03G30120, OBART03G30170, OBART03G30200, OBART03G30220, OBART03G30250, OBART03G30290, OBART03G30310, OBART03G30320,
OBART03G30380, OBART03G30410, OBART03G30490, OBART03G30500, OBART03G30520, OBART03G30540, OBART03G30560, OBART03G30590, OBART03G30620, OBART03G30640, OBART03G30670, OBART03G30710, OBART03G30750, OBART03G30780, OBART03G30890, OBART03G30930, OBART03G30980, OBART03G31010, OBART03G31030, OBART03G31090, OBART03G31100, OBART03G31190, OBART03G31210, OBART03G31230, OBART03G31260,
OBART03G31330, OBART03G31340, OBART03G31380, OBART03G31460, OBART03G31600, OBART03G31640, OBART03G31650, OBART03G31750, OBART03G31780, OBART03G31790, OBART03G31810, OBART03G31960, OBART03G31970, OBART03G31980, OBART03G32000, OBART03G32020, OBART03G32040, OBART03G32050, OBART03G32080, OBART03G32100, OBART03G32140, OBART03G32290, OBART03G32310, OBART03G32320, OBART03G32360,
OBART03G32430, OBART03G32470, OBART03G32480, OBART03G32500, OBART03G32510, OBART03G32560, OBART03G32620, OBART03G32680, OBART03G32850, OBART03G32870, OBART03G32910, OBART03G32930, OBART03G33030, OBART03G33060, OBART03G33170, OBART03G33180, OBART03G33210, OBART03G33250, OBART03G33310, OBART03G33370, OBART03G33390, OBART03G33460, OBART03G33480, OBART03G33500, OBART03G33510,
OBART03G33520, OBART03G33530, OBART03G33540, OBART03G33570, OBART03G33580, OBART03G33600, OBART03G33650, OBART03G33660, OBART03G33680, OBART03G33730, OBART03G33750, OBART03G33770, OBART03G33780, OBART03G33790, OBART03G33800, OBART03G33810, OBART03G33840, OBART03G33850, OBART03G33860, OBART03G33870, OBART03G33920, OBART03G33950, OBART03G33980, OBART03G33990, OBART03G34010,
OBART03G34100, OBART03G34180, OBART03G34190, OBART03G34210, OBART03G34230, OBART03G34290, OBART03G34300, OBART03G34330, OBART03G34370, OBART03G34410, OBART03G34460, OBART03G34510, OBART03G34530, OBART03G34580, OBART03G34670, OBART03G34700, OBART03G34720, OBART03G34810, OBART03G34830, OBART03G34840, OBART03G34850, OBART03G34900, OBART03G34960, OBART03G35010, OBART03G35040,
OBART03G35270, OBART03G35280, OBART03G35290, OBART03G35350, OBART03G35360, OBART03G35390, OBART03G35450, OBART03G35480, OBART03G35490, OBART03G35500, OBART03G35540, OBART03G35670, OBART03G35720, OBART03G35790, OBART03G35800, OBART03G35810, OBART03G35850, OBART03G35880, OBART03G35890, OBART03G35900, OBART03G36070, OBART03G36080, OBART03G36090, OBART03G36110, OBART03G36130,
OBART03G36160, OBART03G36230, OBART03G36370, OBART03G36380, OBART03G36430, OBART03G36440, OBART03G36450, OBART03G36460, OBART03G36490, OBART03G36500, OBART03G36530, OBART03G36560, OBART03G36570, OBART03G36660, OBART03G36680, OBART03G36690, OBART03G36700, OBART03G36720, OBART03G36790, OBART03G36830, OBART03G36880, OBART03G36890, OBART03G36930, OBART03G36950, OBART03G36990,
OBART03G37000, OBART03G37030, OBART03G37060, OBART03G37120, OBART03G37180, OBART03G37190, OBART03G37210, OBART03G37240, OBART03G37250, OBART03G37270, OBART03G37340, OBART03G37360, OBART03G37450, OBART03G37480, OBART03G37490, OBART03G37660, OBART03G37680, OBART03G37690, OBART03G37710, OBART03G37740, OBART03G37830, OBART03G37850, OBART03G37870, OBART03G37900, OBART03G37910,
OBART03G37930, OBART03G37940, OBART03G37990, OBART03G38000, OBART03G38010, OBART03G38030, OBART03G38040, OBART03G38070, OBART03G38130, OBART03G38140, OBART03G38200, OBART03G38230, OBART03G38240, OBART03G38250, OBART03G38320, OBART03G38340, OBART03G38350, OBART03G38370, OBART03G38400, OBART03G38450, OBART03G38460, OBART03G38470, OBART03G38490, OBART03G38500, OBART03G38520,
OBART03G38530, OBART03G38550, OBART03G38630, OBART03G38670, OBART03G38710, OBART03G38760, OBART03G38820, OBART03G38840, OBART03G38850, OBART03G38890, OBART03G38910, OBART03G38940, OBART03G39040, OBART03G39070, OBART03G39100, OBART03G39140, OBART03G39180, OBART03G39200, OBART03G39230, OBART03G39270, OBART03G39300, OBART03G39320, OBART03G39330, OBART03G39340, OBART03G39370,
OBART03G39470, OBART03G39550, OBART03G39600, OBART03G39640, OBART03G39680, OBART03G39710, OBART03G39720, OBART03G39730, OBART03G39830, OBART03G39900, OBART03G39940, OBART03G40000, OBART03G40090, OBART03G40130, OBART03G40140, OBART03G40190, OBART03G40200, OBART03G40220, OBART03G40230, OBART03G40250, OBART03G40320, OBART03G40420, OBART03G40430, OBART03G40470, OBART03G40480,
OBART03G40540, OBART03G40570, OBART03G40620, OBART03G40670, OBART03G40680, OBART03G40750, OBART03G40780, OBART03G40930, OBART03G41070, OBART03G41100, OBART03G41110, OBART03G41120, OBART03G41130, OBART03G41140, OBART03G41150, OBART03G41190, OBART03G41210, OBART03G41230, OBART03G41250, OBART03G41260, OBART03G41280, OBART03G41330, OBART03G41350, OBART03G41380, OBART03G41390,
OBART03G41400, OBART03G41410, OBART03G41420, OBART03G41450, OBART03G41550, OBART03G41560, OBART03G41570, OBART03G41610, OBART03G41620, OBART03G41660, OBART03G41700, OBART03G41710, OBART03G41720, OBART03G41730, OBART03G41780, OBART03G41890, OBART04G00080, OBART04G00090, OBART04G00130, OBART04G00140, OBART04G00150, OBART04G00200, OBART04G00230, OBART04G00270, OBART04G00300,
OBART04G00330, OBART04G00420, OBART04G00520, OBART04G00540, OBART04G00550, OBART04G00600, OBART04G00660, OBART04G00680, OBART04G00730, OBART04G00760, OBART04G00830, OBART04G00850, OBART04G00860, OBART04G00870, OBART04G00930, OBART04G01090, OBART04G01290, OBART04G01360, OBART04G01380, OBART04G01510, OBART04G01700, OBART04G01740, OBART04G01760, OBART04G01870, OBART04G02020,
OBART04G02090, OBART04G02100, OBART04G02170, OBART04G02230, OBART04G02280, OBART04G02350, OBART04G02400, OBART04G02410, OBART04G02560, OBART04G02570, OBART04G02600, OBART04G02670, OBART04G02750, OBART04G02930, OBART04G02970, OBART04G02980, OBART04G03010, OBART04G03060, OBART04G03080, OBART04G03090, OBART04G03110, OBART04G03160, OBART04G03210, OBART04G03220, OBART04G03240,
OBART04G03340, OBART04G03350, OBART04G03400, OBART04G03410, OBART04G03560, OBART04G03660, OBART04G03690, OBART04G03760, OBART04G03790, OBART04G03850, OBART04G03890, OBART04G03950, OBART04G03960, OBART04G03980, OBART04G04060, OBART04G04080, OBART04G04090, OBART04G04170, OBART04G04200, OBART04G04250, OBART04G04360, OBART04G04460, OBART04G04590, OBART04G04620, OBART04G04660,
OBART04G04720, OBART04G04750, OBART04G04760, OBART04G04770, OBART04G04820, OBART04G04840, OBART04G04890, OBART04G04930, OBART04G04990, OBART04G05010, OBART04G05030, OBART04G05040, OBART04G05190, OBART04G05210, OBART04G05310, OBART04G05380, OBART04G05410, OBART04G05430, OBART04G05520, OBART04G05550, OBART04G05760, OBART04G05780, OBART04G05930, OBART04G05940, OBART04G05960,
OBART04G05970, OBART04G06030, OBART04G06040, OBART04G06050, OBART04G06060, OBART04G06100, OBART04G06120, OBART04G06130, OBART04G06160, OBART04G06200, OBART04G06240, OBART04G06290, OBART04G06300, OBART04G06320, OBART04G06330, OBART04G06380, OBART04G06430, OBART04G06440, OBART04G06530, OBART04G06560, OBART04G06680, OBART04G06690, OBART04G06820, OBART04G06830, OBART04G06860,
OBART04G06920, OBART04G06930, OBART04G07010, OBART04G07030, OBART04G07100, OBART04G07110, OBART04G07170, OBART04G07190, OBART04G07200, OBART04G07290, OBART04G07380, OBART04G07390, OBART04G07400, OBART04G07410, OBART04G07420, OBART04G07450, OBART04G07540, OBART04G07560, OBART04G07570, OBART04G07760, OBART04G07860, OBART04G07880, OBART04G07890, OBART04G08040, OBART04G08190,
OBART04G08210, OBART04G08250, OBART04G08270, OBART04G08280, OBART04G08310, OBART04G08350, OBART04G08420, OBART04G08430, OBART04G08450, OBART04G08520, OBART04G08530, OBART04G08550, OBART04G08570, OBART04G08580, OBART04G08610, OBART04G08640, OBART04G08690, OBART04G08780, OBART04G08810, OBART04G08860, OBART04G08950, OBART04G09260, OBART04G09380, OBART04G09400, OBART04G09420,
OBART04G09550, OBART04G09590, OBART04G09670, OBART04G09680, OBART04G09730, OBART04G09760, OBART04G09790, OBART04G09850, OBART04G09900, OBART04G10030, OBART04G10060, OBART04G10120, OBART04G10160, OBART04G10180, OBART04G10210, OBART04G10240, OBART04G10260, OBART04G10270, OBART04G10300, OBART04G10360, OBART04G10390, OBART04G10520, OBART04G10540, OBART04G10550, OBART04G10630,
OBART04G10680, OBART04G10760, OBART04G10810, OBART04G10820, OBART04G10850, OBART04G10870, OBART04G10950, OBART04G10970, OBART04G10980, OBART04G11050, OBART04G11160, OBART04G11210, OBART04G11280, OBART04G11400, OBART04G11420, OBART04G11490, OBART04G11500, OBART04G11550, OBART04G11580, OBART04G11590, OBART04G11600, OBART04G11650, OBART04G11670, OBART04G11690, OBART04G11700
